One subsystem of Path2Models BMID000000142014, a genome-scale metabolic model of Caldicellulosiruptor obsidiansis (strain ATCC BAA-2073 / strain OB47): 14 reactions and 13 genes.
The model assigns no subsystems; reactions are grouped by the KEGG pathway of their KEGG reaction, so a group may be only a fragment of its pathway. Arrows are two-way because the pipeline did not curate directions.

- Thiamin triphosphate + ADP <-> ATP + Thiamine diphosphate in the intracellular. ATP:thiamine-diphosphate phosphotransferase (EC 2.7.4.15, 2.7.6.2), encoded by COB47_1618.
- H(+) + AMP + Thiamine diphosphate <-> ATP + Thiamine in the intracellular. ATP:thiamine diphosphotransferase (EC 2.7.6.2), encoded by COB47_1618.
- Thiamin triphosphate + H2O <-> H(+) + Thiamine diphosphate + phosphate in the intracellular. Thiamin-triphosphate phosphohydrolase (EC 3.6.1.28), encoded by COB47_1618.
- ATP + thiamine(1+) monophosphate(2-) <-> ADP + Thiamine diphosphate in the intracellular. ATP:thiamin-phosphate phosphotransferase (EC 2.7.4.16), encoded by MetaCyc_GH1S_1469_MONOMER.
- L-cysteine zwitterion + [Enzyme]-cysteine <-> L-alanine zwitterion + [Enzyme]-S-sulfanylcysteine in the intracellular. L-cysteine:[ThiI] sulfurtransferase (EC 2.8.1.7), encoded by COB47_0870 or COB47_1007.
- [Enzyme]-S-sulfanylcysteine + C15813 <-> C15814 in the intracellular. R07461, encoded by COB47_1008.
- 2-Methyl-4-amino-5-hydroxymethylpyrimidine diphosphate + ADP <-> ATP + 4-amino-2-methyl-5-phosphonatomethylpyrimidine(2-) in the intracellular. ATP:4-amino-2-methyl-5-phosphomethylpyrimidine phosphotransferase (EC 2.7.4.7), encoded by COB47_0341 or MetaCyc_GH1S_342_MONOMER.
- H(+) + ADP + 4-amino-2-methyl-5-phosphonatomethylpyrimidine(2-) <-> ATP + 4-amino-5-hydroxymethyl-2-methylpyrimidine in the intracellular. ATP:4-amino-5-hydroxymethyl-2-methylpyrimidine 5-phosphotransferase (EC 2.7.1.49), encoded by COB47_0341 or MetaCyc_GH1S_342_MONOMER.
- 4-amino-5-hydroxymethyl-2-methylpyrimidine <-> 5-amino-1-(5-phosphonato-D-ribosyl)imidazol-3-ium in the intracellular. R03472, encoded by COB47_0340.
- H(+) + 2-Methyl-4-amino-5-hydroxymethylpyrimidine diphosphate + 4-methyl-5-(2-phosphonatooxyethyl)thiazole(2-) <-> diphosphate(3-) + thiamine(1+) monophosphate(2-) in the intracellular. 2-methyl-4-amino-5-hydroxymethylpyrimidine-diphosphate:4-methyl-5-(2-phosphoethyl)-thiazole 2-methyl-4-aminopyridine-5-methenyltransferase (EC 2.5.1.3), encoded by COB47_0339 or MetaCyc_GH1S_340_MONOMER.
- diphosphate(3-) + C15813 <-> C15810 + ATP in the intracellular. ATP:[ThiS] adenylyltransferase (EC 2.7.7.73), encoded by COB47_0338.
- H(+) + pyruvate + D-glyceraldehyde 3-phosphate <-> CO(2) + 1-deoxy-D-xylulose 5-phosphate(2-) in the intracellular. 1-Deoxy-D-xylulose-5-phosphate pyruvate-lyase (carboxylating) (EC 2.2.1.7), encoded by COB47_1269 or MetaCyc_GH1S_1306_MONOMER.
- 2-(2-carboxy-4-methylthiazol-5-yl)ethyl phosphate <-> (R,Z)- 2-(2-carboxy-4-methylthiazol-5(2H)-ylidene)ethyl phosphate in the intracellular. 2-(2-carboxy-4-methylthiazol-5-yl)ethyl phosphate isomerase (EC 5.3.99.10), no gene assigned.
- H(+) + ADP + 4-methyl-5-(2-phosphonatooxyethyl)thiazole(2-) <-> ATP + 5-(2-hydroxyethyl)-4-methylthiazole in the intracellular. ATP:4-methyl-5-(2-hydroxyethyl)-thiazole 2-phosphotransferase (EC 2.7.1.50), encoded by MetaCyc_GH1S_340_MONOMER.

Genes: COB47_1618, COB47_1008, COB47_0870, COB47_1007, COB47_0338, COB47_0340, COB47_0341, MetaCyc_GH1S_342_MONOMER, COB47_0339, MetaCyc_GH1S_340_MONOMER, COB47_1269, MetaCyc_GH1S_1306_MONOMER, MetaCyc_GH1S_1469_MONOMER

Subsystem: Thiamine metabolism